Organism: Puniceibacterium antarcticum. Proteins placed by automatic annotation (unreviewed entries).

Member: cytochrome-c oxidase (EC 7.1.1.9). Genes: P775_18445 (A0A2G8RAG4), P775_04410 (A0A2G8RIL6)
  4 Fe(II)-[cytochrome c] + O2 + 8 H(+)(in) = 4 Fe(III)-[cytochrome c] + 2 H2O + 4 H(+)(out) [RHEA:11436]
Other members. Genes: P775_04395 (A0A2G8RIJ3)

Pathway: oxidative phosphorylation (energy metabolism) in Puniceibacterium antarcticum.
